A KEGG organism pathway
Organism: Minwuia sp. contig_746 (Prokaryotes > Bacteria > Alphaproteobacteria > Minwuia)
The steps and any description are KEGG's general ones. This genome's genes are matched to them by orthology.
Only part of this genome's gene assignments is listed here.

Genes
* flgB (ACMVY4_16775): flagellar basal-body rod protein FlgB [K02387]
* flgC (ACMVY4_16770): flagellar basal-body rod protein FlgC [K02388]
* flgG (ACMVY4_08575): flagellar basal-body rod protein FlgG [K02392]
* flgH (ACMVY4_08565): flagellar L-ring protein FlgH [K02393]
* flgK (ACMVY4_20615): flagellar hook-associated protein 1 [K02396]
* flhA (ACMVY4_21115): flagellar biosynthesis protein FlhA [K02400]
* flhB (ACMVY4_16750): flagellar biosynthesis protein FlhB [K02401]
* ACMVY4_18035: flagellin [K02406]
* fliF (ACMVY4_21085): flagellar M-ring protein FliF [K02409]
* fliG (ACMVY4_21090): flagellar motor switch protein FliG [K02410]
* fliI (ACMVY4_22290): flagellum-specific ATP synthase [K02412; EC 7.4.2.8]
* fliM (ACMVY4_08590): flagellar motor switch protein FliM [K02416]
* fliP (ACMVY4_16785): flagellar biosynthesis protein FliP [K02419]
* fliQ (ACMVY4_16760): flagellar biosynthesis protein FliQ [K02420]
* fliR (ACMVY4_16755): flagellar biosynthesis protein FliR [K02421]
* rpoD (ACMVY4_08060): RNA polymerase primary sigma factor [K03086]
* rpoN (ACMVY4_03245): RNA polymerase sigma-54 factor [K03092]

Name of this pathway: Flagellar assembly - Minwuia sp. contig_746
KEGG pathway minw02040
Class: Cellular Processes > Cell motility
